Organism: Nitrospira lenta. Proteins placed by automatic annotation (unreviewed entries).

Sub-pathway: L-seryl-tRNA(Sec) from L-serine and tRNA(Sec)
Step 1 of 1: serine--tRNA ligase (EC 6.1.1.11). Genes: serS (NITLEN_90116, A0A330LBY5)
  tRNA(Ser) + L-serine + ATP = L-seryl-tRNA(Ser) + AMP + diphosphate + H(+) [RHEA:12292]
  tRNA(Sec) + L-serine + ATP = L-seryl-tRNA(Sec) + AMP + diphosphate + H(+) [RHEA:42580]

Pathway: selenocysteinyl-tRNA(Sec) biosynthesis (aminoacyl-trna biosynthesis) in Nitrospira lenta.
